Organism: Pyrus bretschneideri
Source: PlantRegMap
Method: promoter motif matches that lie in conserved elements or pass the FunTFBS conservation filter

Targets with a functional binding site (FunTFBS) (1):
Pbr020607.1

Targets with a motif in a conserved element (32):
Pbr003676.1, Pbr016224.1, Pbr024158.1, Pbr001999.2, Pbr028626.1, Pbr017699.1, Pbr009512.1, Pbr006955.1, Pbr033804.1, Pbr027335.1, Pbr028137.1, Pbr033664.1, Pbr039580.1, Pbr018182.1, Pbr014960.1, Pbr042863.1, Pbr001926.1, Pbr015647.1, Pbr038171.1, Pbr035370.1, Pbr035600.1, Pbr009823.1, Pbr013188.1, Pbr028808.1, Pbr033663.1,
Pbr014591.1, Pbr003189.1, Pbr031290.1, Pbr008951.1, Pbr012643.1, Pbr000396.1, Pbr007779.1

Regulon: Pbr004311.1 targets
